A KEGG organism pathway
Organism: Bordetella flabilis (Prokaryotes > Bacteria > Betaproteobacteria > Bordetella)
Genes are placed on KEGG's reference pathway by orthology. The organism may not use every step.

Reaction sequence 1
1. L-Aspartate => 4-Phospho-L-aspartate. ATP + L-Aspartate <=> ADP + 4-Phospho-L-aspartate (R00480, EC 2.7.2.4). Catalysed by aspartate kinase: BAU07_19220.
2. 4-Phospho-L-aspartate => L-Aspartate 4-semialdehyde. L-Aspartate 4-semialdehyde + Orthophosphate + NADP+ <=> 4-Phospho-L-aspartate + NADPH + H+ (R02291, EC 1.2.1.11). Catalysed by aspartate-semialdehyde dehydrogenase: BAU07_16820.
3. L-Aspartate 4-semialdehyde => (2S,4S)-4-Hydroxy-2,3,4,5-tetrahydrodipicolinate. L-Aspartate 4-semialdehyde + Pyruvate <=> (2S,4S)-4-Hydroxy-2,3,4,5-tetrahydrodipicolinate + H2O (R10147, EC 4.3.3.7). Catalysed by 4-hydroxy-tetrahydrodipicolinate synthase: BAU07_04865, BAU07_06705, BAU07_12815, BAU07_19360, BAU07_22230, BAU07_25115.
4. (2S,4S)-4-Hydroxy-2,3,4,5-tetrahydrodipicolinate => 2,3,4,5-Tetrahydrodipicolinate. 2,3,4,5-Tetrahydrodipicolinate + NAD+ + H2O <=> (2S,4S)-4-Hydroxy-2,3,4,5-tetrahydrodipicolinate + NADH + H+ (R04198, EC 1.17.1.8). Catalysed by 4-hydroxy-tetrahydrodipicolinate reductase: BAU07_20450. Alternatively: 2,3,4,5-Tetrahydrodipicolinate + NADP+ + H2O <=> (2S,4S)-4-Hydroxy-2,3,4,5-tetrahydrodipicolinate + NADPH + H+ (R04199, EC 1.17.1.8). Catalysed by 4-hydroxy-tetrahydrodipicolinate reductase: BAU07_20450.
5. 2,3,4,5-Tetrahydrodipicolinate => N-Succinyl-2-L-amino-6-oxoheptanedioate. Succinyl-CoA + 2,3,4,5-Tetrahydrodipicolinate + H2O <=> CoA + N-Succinyl-2-L-amino-6-oxoheptanedioate (R04365, EC 2.3.1.117). Catalysed by 2,3,4,5-tetrahydropyridine-2,6-dicarboxylate N-succinyltransferase: BAU07_10055.
6. N-Succinyl-2-L-amino-6-oxoheptanedioate <=> N-Succinyl-LL-2,6-diaminoheptanedioate. N-Succinyl-LL-2,6-diaminoheptanedioate + 2-Oxoglutarate <=> N-Succinyl-2-L-amino-6-oxoheptanedioate + L-Glutamate (R04475, EC 2.6.1.17). Catalysed by acetylornithine/N-succinyldiaminopimelate aminotransferase: BAU07_00370; N-succinyldiaminopimelate aminotransferase: BAU07_10060, BAU07_12675.
7. N-Succinyl-LL-2,6-diaminoheptanedioate => LL-2,6-Diaminoheptanedioate. N-Succinyl-LL-2,6-diaminoheptanedioate + H2O <=> Succinate + LL-2,6-Diaminoheptanedioate (R02734, EC 3.5.1.18). Catalysed by succinyl-diaminopimelate desuccinylase: BAU07_10050.
8. LL-2,6-Diaminoheptanedioate <=> meso-2,6-Diaminoheptanedioate (R02735, EC 5.1.1.7). Catalysed by diaminopimelate epimerase: BAU07_24660.
9. meso-2,6-Diaminoheptanedioate => L-Lysine. meso-2,6-Diaminoheptanedioate <=> L-Lysine + CO2 (R00451, EC 4.1.1.20). Catalysed by diaminopimelate decarboxylase: BAU07_25500.

Further reactions
- 2-Oxoadipate <=> L-2-Aminoadipate. L-2-Aminoadipate + 2-Oxoglutarate <=> 2-Oxoadipate + L-Glutamate (R01939, EC 2.6.1.39). Catalysed by 2-aminoadipate transaminase: BAU07_24485, BAU07_25105.
- meso-2,6-Diaminoheptanedioate => UDP-N-acetylmuramoyl-L-alanyl-gamma-D-glutamyl-meso-2,6-diaminopimelate. ATP + UDP-N-acetylmuramoyl-L-alanyl-D-glutamate + meso-2,6-Diaminoheptanedioate <=> ADP + Orthophosphate + UDP-N-acetylmuramoyl-L-alanyl-gamma-D-glutamyl-meso-2,6-diaminopimelate (R02788, EC 6.3.2.13). Catalysed by MurE/MurF fusion protein: BAU07_05960.
- UDP-N-acetylmuramoyl-L-alanyl-gamma-D-glutamyl-meso-2,6-diaminopimelate => UDP-N-acetylmuramoyl-L-alanyl-D-glutamyl-6-carboxy-L-lysyl-D-alanyl-D-alanine. ATP + UDP-N-acetylmuramoyl-L-alanyl-gamma-D-glutamyl-meso-2,6-diaminopimelate + D-Alanyl-D-alanine <=> ADP + Orthophosphate + UDP-N-acetylmuramoyl-L-alanyl-D-glutamyl-6-carboxy-L-lysyl-D-alanyl-D-alanine (R04617, EC 6.3.2.10). Catalysed by MurE/MurF fusion protein: BAU07_05960.
- L-Homoserine <=> L-Aspartate 4-semialdehyde. L-Homoserine + NAD+ <=> L-Aspartate 4-semialdehyde + NADH + H+ (R01773, EC 1.1.1.3). Catalysed by homoserine dehydrogenase: BAU07_08985.
- L-Homoserine <=> L-Aspartate 4-semialdehyde. L-Homoserine + NADP+ <=> L-Aspartate 4-semialdehyde + NADPH + H+ (R01775, EC 1.1.1.3). Catalysed by homoserine dehydrogenase: BAU07_08985.

Other genes on the map
- BAU07_19740: dihydrodipicolinate synthase family protein [K21062; EC 3.5.4.22]

Name of this pathway: Lysine biosynthesis - Bordetella flabilis
KEGG pathway bfz00300
Class: Metabolism > Amino acid metabolism

Modules complete in this genome
- Lysine biosynthesis, succinyl-DAP pathway, aspartate => lysine (M00016)
